Glycolysis / Gluconeogenesis in Aliivibrio finisterrensis
Subsystem of Aliivibrio_finisterrensis_MAG_02__testmultiplegenomes_RAST_fbamodel_SEED_model (TheMEMOLab/SalmonMicrobialGenomeAtlas_SMGA), a genome-scale metabolic model of Aliivibrio finisterrensis. It holds 19 reactions and 33 genes.
The model file names no subsystems; reactions are grouped by the subsystem or pathway that their identifiers have in BiGG, VMH, KEGG or MetaCyc, so a group may be only a fragment of its pathway.

1. ATP oxaloacetate carboxy lyase transphosphorylatingphosphoenolpyruvate forming (rxn00247_c0), EC 4.1.1.49
   ATP + Oxaloacetate → ADP + CO2 + Phosphoenolpyruvate  (cytosol_0)
   Genes: Aliivibrio_finisterrensis_MAG_02__testmultiplegenomes.RAST.CDS.3066

2. ATP pyruvate 2 O phosphotransferase (rxn00148_c0), EC 2.7.1.40
   ADP + Phosphoenolpyruvate + H+ → ATP + Pyruvate  (cytosol_0)
   Genes: Aliivibrio_finisterrensis_MAG_02__testmultiplegenomes.RAST.CDS.5073 or Aliivibrio_finisterrensis_MAG_02__testmultiplegenomes.RAST.CDS.5390 or Aliivibrio_finisterrensis_MAG_02__testmultiplegenomes.RAST.CDS.269

3. pyruvate thiamin diphosphate acetaldehydetransferase decarboxylating (rxn00011_c0), EC 1.2.4.1, 2.2.1.6, 4.1.1.1
   Pyruvate + TPP + H+ → CO2 + 2-Hydroxyethyl-ThPP  (cytosol_0)
   Genes: ((Aliivibrio_finisterrensis_MAG_02__testmultiplegenomes.RAST.CDS.5078 or Aliivibrio_finisterrensis_MAG_02__testmultiplegenomes.RAST.CDS.4096) and (Aliivibrio_finisterrensis_MAG_02__testmultiplegenomes.RAST.CDS.5077 or Aliivibrio_finisterrensis_MAG_02__testmultiplegenomes.RAST.CDS.4097)) or Aliivibrio_finisterrensis_MAG_02__testmultiplegenomes.RAST.CDS.4733

4. 2-(alpha-Hydroxyethyl)thiamine diphosphate:lipoamide (rxn02342_c0), EC 1.2.4.1
   Lipoamide + 2-Hydroxyethyl-ThPP → TPP + S-Acetyldihydrolipoamide  (cytosol_0)
   Genes: Aliivibrio_finisterrensis_MAG_02__testmultiplegenomes.RAST.CDS.4733

5. acetyl-CoA:enzyme N6-(dihydrolipoyl)lysine S-acetyltransferase (rxn01871_c0), EC 2.3.1.12
   CoA + S-Acetyldihydrolipoamide → Acetyl-CoA + Dihydrolipoamide  (cytosol_0)
   Genes: Aliivibrio_finisterrensis_MAG_02__testmultiplegenomes.RAST.CDS.4732

6. 2 phospho D glycerate hydro lyase phosphoenolpyruvate forming (rxn00459_c0), EC 4.2.1.11
   2-Phospho-D-glycerate ⇌ H2O + Phosphoenolpyruvate  (cytosol_0)
   Genes: Aliivibrio_finisterrensis_MAG_02__testmultiplegenomes.RAST.CDS.2099

7. D-Glyceraldehyde-3-phosphate:NAD+ oxidoreductase(phosphorylating) (rxn00781_c0), EC 1.2.1.12, 1.2.1.59
   NAD + Phosphate + Glyceraldehyde3-phosphate ⇌ NADH + H+ + 1,3-Bisphospho-D-glycerate  (cytosol_0)
   Genes: (Aliivibrio_finisterrensis_MAG_02__testmultiplegenomes.RAST.CDS.1591 or Aliivibrio_finisterrensis_MAG_02__testmultiplegenomes.RAST.CDS.1808 or Aliivibrio_finisterrensis_MAG_02__testmultiplegenomes.RAST.CDS.1592) or Aliivibrio_finisterrensis_MAG_02__testmultiplegenomes.RAST.CDS.4980

8. ATP:3-phospho-D-glycerate 1-phosphotransferase (rxn01100_c0), EC 2.7.2.3
   ATP + 3-Phosphoglycerate ⇌ ADP + 1,3-Bisphospho-D-glycerate  (cytosol_0)
   Genes: Aliivibrio_finisterrensis_MAG_02__testmultiplegenomes.RAST.CDS.4063

9. D glyceraldehyde 3 phosphate aldose ketose isomerase (rxn00747_c0), EC 5.3.1.1
   Glyceraldehyde3-phosphate ⇌ Glycerone-phosphate  (cytosol_0)
   Genes: Aliivibrio_finisterrensis_MAG_02__testmultiplegenomes.RAST.CDS.1868

10. 2-Phospho-D-glycerate 2,3-phosphomutase (rxn01106_c0), EC 5.4.2.1, 5.4.2.11, 5.4.2.12
   2-Phospho-D-glycerate ⇌ 3-Phosphoglycerate  (cytosol_0)
   Genes: Aliivibrio_finisterrensis_MAG_02__testmultiplegenomes.RAST.CDS.1241

11. Ethanol:NAD+ oxidoreductase (rxn00543_c0), EC 1.1.1.1, 1.1.1.71
   NAD + Ethanol ⇌ NADH + H+ + Acetaldehyde  (cytosol_0)
   Genes: Aliivibrio_finisterrensis_MAG_02__testmultiplegenomes.RAST.CDS.5217 or Aliivibrio_finisterrensis_MAG_02__testmultiplegenomes.RAST.CDS.1814 or Aliivibrio_finisterrensis_MAG_02__testmultiplegenomes.RAST.CDS.217 or Aliivibrio_finisterrensis_MAG_02__testmultiplegenomes.RAST.CDS.2194

12. Acetaldehyde:NAD+ oxidoreductase (rxn00506_c0), EC 1.2.1.3, 1.2.1.5
   H2O + NAD + Acetaldehyde → NADH + Acetate + 2 H+  (cytosol_0)
   Genes: Aliivibrio_finisterrensis_MAG_02__testmultiplegenomes.RAST.CDS.951 or Aliivibrio_finisterrensis_MAG_02__testmultiplegenomes.RAST.CDS.2253 or Aliivibrio_finisterrensis_MAG_02__testmultiplegenomes.RAST.CDS.952

13. Acetate:CoA ligase (AMP-forming) (rxn00175_c0), EC 6.2.1.1
   ATP + CoA + Acetate → PPi + AMP + Acetyl-CoA + H+  (cytosol_0)
   Genes: Aliivibrio_finisterrensis_MAG_02__testmultiplegenomes.RAST.CDS.3185

14. Acetaldehyde:NADP+ oxidoreductase (rxn00507_c0), EC 1.2.1.3, 1.2.1.4, 1.2.1.5
   H2O + NADP + Acetaldehyde → NADPH + Acetate + 2 H+  (cytosol_0)
   Genes: Aliivibrio_finisterrensis_MAG_02__testmultiplegenomes.RAST.CDS.4003

15. Salicin 6-phosphate glucohydrolase (rxn03482_c0), EC 3.2.1.86
   H2O + Salicin-6P → beta-D-Glucose 6-phosphate + Saligenin  (cytosol_0)
   Genes: Aliivibrio_finisterrensis_MAG_02__testmultiplegenomes.RAST.CDS.2947

16. beta-D-Glucose 6-phosphate ketol-isomerase (rxn02380_c0), EC 5.3.1.9
   beta-D-Glucose 6-phosphate ⇌ D-fructose-6-phosphate  (cytosol_0)
   Genes: Aliivibrio_finisterrensis_MAG_02__testmultiplegenomes.RAST.CDS.170 or Aliivibrio_finisterrensis_MAG_02__testmultiplegenomes.RAST.CDS.5142

17. Arbutin 6-phosphate glucohydrolase (rxn03481_c0), EC 3.2.1.86
   H2O + Arbutin-6P → Quinol + beta-D-Glucose 6-phosphate  (cytosol_0)
   Genes: Aliivibrio_finisterrensis_MAG_02__testmultiplegenomes.RAST.CDS.2947

18. alpha-D-Glucose 1-phosphate 1,6-phosphomutase (rxn00704_c0), EC 5.4.2.2, 5.4.2.5
   Glucose-1-phosphate ⇌ D-glucose-6-phosphate  (cytosol_0)
   Genes: Aliivibrio_finisterrensis_MAG_02__testmultiplegenomes.RAST.CDS.2007

19. D glucose 1 epimerase (rxn01171_c0), EC 5.1.3.3
   D-Glucose ⇌ beta-D-Glucose  (cytosol_0)
   Genes: Aliivibrio_finisterrensis_MAG_02__testmultiplegenomes.RAST.CDS.3482 or Aliivibrio_finisterrensis_MAG_02__testmultiplegenomes.RAST.CDS.4571